# Carbohydrate-Binding Module family CBM106

CAZy family.
Activities in Family: alginate binding
Note: Created after Mei et al. [PMID=39069041] who demonstrated the alginate binding property of the module associated to a PL6 and CBM16 in the VbCBM106 protein of Vibrio breoganii FF50.